Predicted complex ACTG1-MYO5C-PNMA2
Organism: Homo sapiens
Complex Portal accession: CPX-14624

Components:
ACTG1 (Actin, cytoplasmic 2, UniProt P63261)
MYO5C (Unconventional myosin-Vc, UniProt Q9NQX4)
PNMA2 (Paraneoplastic antigen Ma2, UniProt Q9UL42)

hu.MAP: huMAP3_08726.1
Evidence: machine learning method evidence used in automatic assertion (ECO:0008004)